Organism: Populus trichocarpa
Source: MapMan bin assignment (PLAZA 5.0)

Genes assigned to this bin (1):
- LOC18105046 (peptidyl-prolyl cis-trans isomerase FKBP20-2, chloroplastic)

MapMan bin: Photosynthesis > photophosphorylation > photosystem II > assembly > protein-folding catalyst (FKBP20-2)
Identifier: 1.1.1.3.26
Parent bin: Photosynthesis > photophosphorylation > photosystem II > assembly
